L-homocysteine biosynthesis in Sphingomonas panacisoli

Class: Amino-acid biosynthesis. Proteins placed by automatic annotation (unreviewed entries).

Sub-pathway: L-homocysteine from S-adenosyl-L-homocysteine
Step 1 of 1: adenosylhomocysteinase (EC 3.13.2.1). Genes: ahcY (FPZ24_09385, A0A5B8LHA9)
  S-adenosyl-L-homocysteine + H2O = L-homocysteine + adenosine [RHEA:21708]
